LPS lipid A biosynthesis in Desulfoscipio geothermicus DSM 3669

Class: Bacterial outer membrane biogenesis. Proteins placed by automatic annotation (unreviewed entries).

Member: UDP-N-acetylglucosamine diphosphorylase (EC 2.7.7.23); glucosamine-1-phosphate N-acetyltransferase (EC 2.3.1.157). Genes: glmU (SAMN05660706_11060, A0A1I6DFY3)
  N-acetyl-alpha-D-glucosamine 1-phosphate + UTP + H(+) = UDP-N-acetyl-alpha-D-glucosamine + diphosphate [RHEA:13509]
  alpha-D-glucosamine 1-phosphate + acetyl-CoA = N-acetyl-alpha-D-glucosamine 1-phosphate + CoA + H(+) [RHEA:13725]
